Biotin biosynthesis in Halorarius litoreus BND22

Genome GCF_024362405.1 (Euryarchaeota); 3 of 8 orthologous groups present.

- UbiE, Ubiquinone/menaquinone biosynthesis C-methylase UbiE/MenG (COG2226): NL126_RS00865 (WP_255197010.1, 235 aa), NL126_RS01440 (WP_255197123.1, 198 aa), NL126_RS02135 (WP_255197256.1, 197 aa), NL126_RS02530 (WP_255197335.1, 223 aa), NL126_RS05500 (WP_255197916.1, 234 aa), NL126_RS06120 (WP_255198037.1, 261 aa), NL126_RS06925 (WP_255198195.1, 226 aa), NL126_RS07185 (WP_255198245.1, 234 aa), NL126_RS08015 (WP_255198400.1, 200 aa), NL126_RS11195 (WP_255194958.1, 200 aa), NL126_RS11385 (WP_255194994.1, 225 aa), NL126_RS13130 (WP_255195331.1, 207 aa), NL126_RS13240 (WP_255195352.1, 263 aa), NL126_RS13450 (WP_255195391.1, 198 aa), NL126_RS14815 (WP_255195656.1, 205 aa), NL126_RS15140 (WP_255195718.1, 204 aa), NL126_RS15775 (WP_255195840.1, 265 aa), NL126_RS16505 (WP_255195977.1, 214 aa), NL126_RS16725 (WP_255196022.1, 185 aa), NL126_RS18325 (WP_255196328.1, 192 aa), NL126_RS18810 (WP_255196420.1, 205 aa), NL126_RS21310 (WP_255198995.1, 228 aa), NL126_RS21315 (WP_255198996.1, 293 aa)
- CypX, Cytochrome P450 (COG2124; EC 1.14.14.46): NL126_RS03170 (WP_255197464.1, 478 aa), NL126_RS03835 (WP_255197592.1, 410 aa), NL126_RS03905 (WP_255197606.1, 403 aa), NL126_RS03915 (WP_255197608.1, 397 aa), NL126_RS13950 (WP_255195489.1, 445 aa), NL126_RS16440 (WP_255195966.1, 532 aa)
- BirA2, Biotin-protein ligase (COG0340; EC 6.3.4.15): NL126_RS14035 (WP_255195506.1, 310 aa)
Not found in this genome: BioW (COG1424), BioF (COG0156), BioA (COG0161), BioD (COG0132), BioB (COG0502)
